TCA cycle in Methanomassiliicoccales archaeon LGM-DZ1

Genome GCA_030168595.1 (Thermoplasmatota); 4 of 16 orthologous groups present.

- AcnA, Aconitase A (COG1048; EC 4.2.1.3): O8W32_02430 (WII09700.1, 883 aa)
  citrate = D-threo-isocitrate
- LeuB, Isocitrate dehydrogenase (COG0473; EC 1.1.1.42): O8W32_02270 (WII09669.1, 373 aa), O8W32_02660 (WII09743.1, 407 aa), O8W32_03070 (WII09821.1, 341 aa)
  D-threo-isocitrate + NADP(+) = 2-oxoglutarate + CO2 + NADPH
- TtdA, Fumarate hydratase class I, N-terminal domain (COG1951; EC 4.2.1.2): O8W32_05505 (WII08629.1, 290 aa)
  (S)-malate = fumarate + H2O
- FumA, Fumarate hydratase class I, C-terminal domain (COG1838; EC 4.2.1.2): O8W32_05510 (WII08630.1, 188 aa)
  (S)-malate = fumarate + H2O
Not found in this genome: GltA (COG0372), AcnB (COG1049), Icd (COG0538), IcdM (COG2838), SucA (COG0567), SucD (COG0074), SucC (COG0045), SdhA (COG1053), SdhB/FrdB (COG0479), FumC (COG0114), Mdh (COG0039), AllD (COG2055)
